IMP biosynthesis via salvage pathway in Weeksella virosa DSM 16922

Class: Purine metabolism. Proteins placed by automatic annotation (unreviewed entries).

Sub-pathway: IMP from hypoxanthine
Step 1 of 1: hypoxanthine phosphoribosyltransferase (EC 2.4.2.8). Genes: Weevi_1360 (F0NXZ4)
  IMP + diphosphate = hypoxanthine + 5-phospho-alpha-D-ribose 1-diphosphate [RHEA:17973]
  GMP + diphosphate = guanine + 5-phospho-alpha-D-ribose 1-diphosphate [RHEA:25424]
